Malonyl-CoA biosynthesis in Lentibacillus cibarius

Class: Lipid metabolism. Proteins placed by automatic annotation (unreviewed entries).

Sub-pathway: malonyl-CoA from acetyl-CoA
Step 1 of 1: biotin carboxylase (EC 6.3.4.14). Genes: accC (FH966_13710, A0A549YLC0)
  N(6)-biotinyl-L-lysyl-[protein] + hydrogencarbonate + ATP = N(6)-carboxybiotinyl-L-lysyl-[protein] + ADP + phosphate + H(+) [RHEA:13501]
Step 1 of 1: acetyl-CoA carboxytransferase (EC 2.1.3.15). Genes: accA (FH966_15160, A0A549YM26), accD (FH966_15165, A0A549YM30)
  N(6)-carboxybiotinyl-L-lysyl-[protein] + acetyl-CoA = N(6)-biotinyl-L-lysyl-[protein] + malonyl-CoA [RHEA:54728]
